Pathway: Benzoate degradation - Thermosulfidibacter takaii
KEGG pathway ttk00362
Organism: Thermosulfidibacter takaii (Prokaryotes > Bacteria > Thermosulfidibacterota > Thermosulfidibacter)
Derived from the reference map by orthology, which does not show that the pathway is active here.
Class: Metabolism > Xenobiotics biodegradation and metabolism

[Reactions]
- 3-Oxoadipyl-CoA => Succinyl-CoA + Acetyl-CoA. Succinyl-CoA + Acetyl-CoA <=> CoA + 3-Oxoadipyl-CoA (R00829, EC 2.3.1.16). Catalysed by acetyl-CoA acyltransferase: fadA (TST_0171).
- 3-Hydroxypimeloyl-CoA => 3-Oxopimeloyl-CoA. 3-Hydroxypimeloyl-CoA + NAD+ <=> 3-Oxopimeloyl-CoA + NADH + H+ (R05305, EC 1.1.1.35). Catalysed by 3-hydroxyacyl-CoA dehydrogenase: fadN (TST_0170).
- 3-Oxopimeloyl-CoA => Glutaryl-CoA. 3-Oxopimeloyl-CoA + CoA <=> Glutaryl-CoA + Acetyl-CoA (R05586, EC 2.3.1.16). Catalysed by acetyl-CoA acyltransferase: fadA.
- (S)-3-Hydroxybutanoyl-CoA => Acetoacetyl-CoA. (S)-3-Hydroxybutanoyl-CoA + NADP+ <=> Acetoacetyl-CoA + NADPH + H+ (R01976, EC 1.1.1.157). Catalysed by 3-hydroxybutyryl-CoA dehydrogenase: TST_0951, TST_0657.
- Acetoacetyl-CoA => Acetyl-CoA. 2 Acetyl-CoA <=> CoA + Acetoacetyl-CoA (R00238, EC 2.3.1.16, 2.3.1.9). Catalysed by acetyl-CoA C-acetyltransferase: TST_0383, TST_0656, TST_1063, TST_1578; acetyl-CoA acyltransferase: fadA.
